Organism: Nonomuraea maritima. Proteins placed by automatic annotation (unreviewed entries).

Sub-pathway: iminoaspartate from L-aspartate (oxidase route)
Step 1 of 1: L-aspartate oxidase (EC 1.4.3.16); nicotinate-nucleotide diphosphorylase (carboxylating) (EC 2.4.2.19). Genes: SAMN05421874_110164 (A0A1G9E7T6)
  L-aspartate + O2 = iminosuccinate + H2O2 [RHEA:25876]
  nicotinate beta-D-ribonucleotide + CO2 + diphosphate = quinolinate + 5-phospho-alpha-D-ribose 1-diphosphate + 2 H(+) [RHEA:12733]

Sub-pathway: nicotinate D-ribonucleotide from nicotinate
Step 1 of 1: nicotinate phosphoribosyltransferase (EC 6.3.4.21). Genes: SAMN05421874_105280 (A0A1G8ZH59)
  5-phospho-alpha-D-ribose 1-diphosphate + nicotinate + ATP + H2O = nicotinate beta-D-ribonucleotide + ADP + phosphate + diphosphate [RHEA:36163]

Sub-pathway: deamido-NAD(+) from nicotinate D-ribonucleotide
Step 1 of 1: nicotinate-nucleotide adenylyltransferase (EC 2.7.7.18). Genes: nadD (SAMN05421874_13723, A0A1G9Q4S4)
  nicotinate beta-D-ribonucleotide + ATP + H(+) = deamido-NAD(+) + diphosphate [RHEA:22860]

Sub-pathway: NAD(+) from deamido-NAD(+) (L-Gln route)
Step 1 of 1: NAD(+) synthase (glutamine-hydrolyzing) (EC 6.3.5.1). Genes: nadE (SAMN05421874_10169, A0A1G8RV35)
  deamido-NAD(+) + L-glutamine + ATP + H2O = L-glutamate + AMP + diphosphate + NAD(+) + H(+) [RHEA:24384]

Sub-pathway: NAD(+) from deamido-NAD(+) (ammonia route)
Step 1 of 1: NAD(+) synthase (EC 6.3.1.5). Genes: nadE (SAMN05421874_11027, A0A1G9DW33)
  deamido-NAD(+) + NH4(+) + ATP = AMP + diphosphate + NAD(+) + H(+) [RHEA:21188]

Sub-pathway: quinolinate from L-kynurenine
Step 2 of 3: kynureninase (EC 3.7.1.3). Genes: kynU (SAMN05421874_110122, A0A1G9E497)
  L-kynurenine + H2O = anthranilate + L-alanine + H(+) [RHEA:16813]
  3-hydroxy-L-kynurenine + H2O = 3-hydroxyanthranilate + L-alanine + H(+) [RHEA:25143]

Sub-pathway: quinolinate from iminoaspartate
Step 1 of 1: quinolinate synthase (EC 2.5.1.72). Genes: nadA (SAMN05421874_10116, A0A1G8RQR5)
  iminosuccinate + dihydroxyacetone phosphate = quinolinate + phosphate + 2 H2O + H(+) [RHEA:25888]

Pathway: NAD(+) biosynthesis (cofactor biosynthesis) in Nonomuraea maritima.
